Organism: Rhizobium johnstonii 3841. Proteins placed by automatic annotation (unreviewed entries).

Sub-pathway: AMP from IMP
Step 2 of 2: adenylosuccinate lyase (EC 4.3.2.2). Genes: purB (RL2601, Q1MG34)
  N(6)-(1,2-dicarboxyethyl)-AMP = fumarate + AMP [RHEA:16853]
  (2S)-2-[5-amino-1-(5-phospho-beta-D-ribosyl)imidazole-4-carboxamido]succinate = 5-amino-1-(5-phospho-beta-D-ribosyl)imidazole-4-carboxamide + fumarate [RHEA:23920]

Pathway: AMP biosynthesis via de novo pathway (purine metabolism) in Rhizobium johnstonii 3841.
